Pathway: Aminoacyl-tRNA biosynthesis - Vulgatibacter incomptus
KEGG pathway vin00970
Organism: Vulgatibacter incomptus (Prokaryotes > Bacteria > Myxococcota > Vulgatibacter)
Genes are placed on KEGG's reference pathway by orthology. The organism may not use every step.
Class: Genetic Information Processing > Translation

Reactions:
* L-Tyrosine => L-Tyrosyl-tRNA(Tyr). ATP + L-Tyrosine + tRNA(Tyr) <=> AMP + Diphosphate + L-Tyrosyl-tRNA(Tyr) (R02918, EC 6.1.1.1). Catalysed by tyrosyl-tRNA synthetase: AKJ08_1363.
* L-Alanine => L-Alanyl-tRNA. ATP + L-Alanine + tRNA(Ala) <=> AMP + Diphosphate + L-Alanyl-tRNA (R03038, EC 6.1.1.7). Catalysed by alanyl-tRNA synthetase: AKJ08_0591.
* L-Arginine => L-Arginyl-tRNA(Arg). ATP + L-Arginine + tRNA(Arg) <=> AMP + Diphosphate + L-Arginyl-tRNA(Arg) (R03646, EC 6.1.1.19). Catalysed by arginyl-tRNA synthetase: AKJ08_1422.
* L-Asparagine => L-Asparaginyl-tRNA(Asn). ATP + L-Asparagine + tRNA(Asn) <=> AMP + Diphosphate + L-Asparaginyl-tRNA(Asn) (R03648, EC 6.1.1.22). Catalysed by asparaginyl-tRNA synthetase: AKJ08_0976.
* L-Asparaginyl-tRNA(Asn) => L-Aspartyl-tRNA(Asn). L-Asparaginyl-tRNA(Asn) + L-Glutamate + Orthophosphate + ADP <=> L-Aspartyl-tRNA(Asn) + L-Glutamine + ATP + H2O (R04212, EC 6.3.5.6). Catalysed by aspartyl-tRNA(Asn)/glutamyl-tRNA(Gln) amidotransferase subunit A: AKJ08_3704; aspartyl-tRNA(Asn)/glutamyl-tRNA(Gln) amidotransferase subunit B: AKJ08_3705; aspartyl-tRNA(Asn)/glutamyl-tRNA(Gln) amidotransferase subunit C: AKJ08_3703.
* L-Cysteine => L-Cysteinyl-tRNA(Cys). ATP + L-Cysteine + tRNA(Cys) <=> AMP + Diphosphate + L-Cysteinyl-tRNA(Cys) (R03650, EC 6.1.1.16). Catalysed by cysteinyl-tRNA synthetase: AKJ08_1119.
* Glutaminyl-tRNA => L-Glutamyl-tRNA(Gln). Glutaminyl-tRNA + L-Glutamate + Orthophosphate + ADP <=> L-Glutamyl-tRNA(Gln) + L-Glutamine + ATP + H2O (R03905, EC 6.3.5.7). Catalysed by aspartyl-tRNA(Asn)/glutamyl-tRNA(Gln) amidotransferase subunit A: AKJ08_3704; aspartyl-tRNA(Asn)/glutamyl-tRNA(Gln) amidotransferase subunit B: AKJ08_3705; aspartyl-tRNA(Asn)/glutamyl-tRNA(Gln) amidotransferase subunit C: AKJ08_3703.
* Glycine => Glycyl-tRNA(Gly). ATP + Glycine + tRNA(Gly) <=> AMP + Diphosphate + Glycyl-tRNA(Gly) (R03654, EC 6.1.1.14). Catalysed by glycyl-tRNA synthetase alpha chain: AKJ08_1918; glycyl-tRNA synthetase beta chain: AKJ08_1917.
* L-Histidine => L-Histidyl-tRNA(His). ATP + L-Histidine + tRNA(His) <=> AMP + Diphosphate + L-Histidyl-tRNA(His) (R03655, EC 6.1.1.21). Catalysed by histidyl-tRNA synthetase: AKJ08_1929.
* L-Isoleucine => L-Isoleucyl-tRNA(Ile). ATP + L-Isoleucine + tRNA(Ile) <=> AMP + Diphosphate + L-Isoleucyl-tRNA(Ile) (R03656, EC 6.1.1.5). Catalysed by isoleucyl-tRNA synthetase: AKJ08_1190, AKJ08_3214.
* L-Leucine => L-Leucyl-tRNA. ATP + L-Leucine + tRNA(Leu) <=> AMP + Diphosphate + L-Leucyl-tRNA (R03657, EC 6.1.1.4). Catalysed by leucyl-tRNA synthetase: AKJ08_0977.
* L-Lysine => L-Lysyl-tRNA. ATP + L-Lysine + tRNA(Lys) <=> AMP + Diphosphate + L-Lysyl-tRNA (R03658, EC 6.1.1.6). Catalysed by lysyl-tRNA synthetase, class II: AKJ08_0990.
* L-Methionine => L-Methionyl-tRNA. ATP + L-Methionine + tRNA(Met) <=> AMP + Diphosphate + L-Methionyl-tRNA (R03659, EC 6.1.1.10). Catalysed by methionyl-tRNA synthetase: AKJ08_0834.
* L-Methionyl-tRNA + 10-Formyltetrahydrofolate <=> Tetrahydrofolate + N-Formylmethionyl-tRNA (R03940, EC 2.1.2.9). Catalysed by methionyl-tRNA formyltransferase: AKJ08_3166.
* L-Phenylalanine => L-Phenylalanyl-tRNA(Phe). ATP + L-Phenylalanine + tRNA(Phe) <=> AMP + Diphosphate + L-Phenylalanyl-tRNA(Phe) (R03660, EC 6.1.1.20). Catalysed by phenylalanyl-tRNA synthetase alpha chain: AKJ08_0920; phenylalanyl-tRNA synthetase beta chain: AKJ08_0921.
* L-Proline => L-Prolyl-tRNA(Pro). ATP + L-Proline + tRNA(Pro) <=> AMP + Diphosphate + L-Prolyl-tRNA(Pro) (R03661, EC 6.1.1.15). Catalysed by prolyl-tRNA synthetase: AKJ08_1727.
* L-Serine => L-Seryl-tRNA(Ser). ATP + L-Serine + tRNA(Ser) <=> AMP + Diphosphate + L-Seryl-tRNA(Ser) (R03662, EC 6.1.1.11). Catalysed by seryl-tRNA synthetase: AKJ08_0073.
* L-Threonine => L-Threonyl-tRNA(Thr). ATP + L-Threonine + tRNA(Thr) <=> AMP + Diphosphate + L-Threonyl-tRNA(Thr) (R03663, EC 6.1.1.3). Catalysed by threonyl-tRNA synthetase: AKJ08_0916.
* L-Tryptophan => L-Tryptophanyl-tRNA(Trp). ATP + L-Tryptophan + tRNA(Trp) <=> AMP + Diphosphate + L-Tryptophanyl-tRNA(Trp) (R03664, EC 6.1.1.2). Catalysed by tryptophanyl-tRNA synthetase: AKJ08_1731.
* L-Valine => L-Valyl-tRNA(Val). ATP + L-Valine + tRNA(Val) <=> AMP + Diphosphate + L-Valyl-tRNA(Val) (R03665, EC 6.1.1.9). Catalysed by valyl-tRNA synthetase: AKJ08_2065.
* L-Aspartate => L-Aspartyl-tRNA(Asp). tRNA(Asp) + L-Aspartate + ATP <=> L-Aspartyl-tRNA(Asp) + Diphosphate + AMP (R05577, EC 6.1.1.12). Catalysed by aspartyl-tRNA synthetase: AKJ08_0290.
* L-Glutamate => L-Glutamyl-tRNA(Glu). tRNA(Glu) + L-Glutamate + ATP <=> L-Glutamyl-tRNA(Glu) + Diphosphate + AMP (R05578, EC 6.1.1.17). Catalysed by glutamyl-tRNA synthetase: AKJ08_1509, AKJ08_3161.
* L-Serine => L-Seryl-tRNA(Sec). ATP + L-Serine + tRNA(Sec) <=> AMP + Diphosphate + L-Seryl-tRNA(Sec) (R08218, EC 6.1.1.11). Catalysed by seryl-tRNA synthetase: AKJ08_0073.

Other genes on the map:
* AKJ08_R0008: tRNA-Ala [K14218]
* AKJ08_R0022: tRNA-Ala [K14218]
* AKJ08_R0024: tRNA-Ala [K14218]
* AKJ08_R0053: tRNA-Ala [K14218]
* AKJ08_R0003: tRNA-Arg [K14219]
* AKJ08_R0016: tRNA-Arg [K14219]
* AKJ08_R0032: tRNA-Arg [K14219]
* AKJ08_R0033: pseudogene [K14219]
* AKJ08_R0034: tRNA-Arg [K14219]
* AKJ08_R0040: tRNA-Arg [K14219]
* AKJ08_R0057: tRNA-Asn [K14220]
* AKJ08_R0021: tRNA-Asp [K14221]
* AKJ08_R0041: tRNA-Cys [K14222]
* AKJ08_R0036: tRNA-Gln [K14223]
* AKJ08_R0058: tRNA-Gln [K14223]
* AKJ08_R0012: tRNA-Glu [K14224]
* AKJ08_R0037: tRNA-Glu [K14224]
* AKJ08_R0035: tRNA-Gly [K14225]
* AKJ08_R0045: tRNA-Gly [K14225]
* AKJ08_R0050: tRNA-Gly [K14225]
* AKJ08_R0017: tRNA-His [K14226]
* AKJ08_R0007: tRNA-Ile [K14227]
* AKJ08_R0054: tRNA-Ile [K14227]
* AKJ08_R0019: tRNA-Leu [K14228]
* AKJ08_R0023: tRNA-Leu [K14228]
* AKJ08_R0025: tRNA-Leu [K14228]
* AKJ08_R0039: tRNA-Leu [K14228]
* AKJ08_R0049: tRNA-Leu [K14228]
* AKJ08_R0013: tRNA-Lys [K14229]
* AKJ08_R0018: tRNA-Lys [K14229]
* AKJ08_R0014: tRNA-Met [K14230]
* AKJ08_R0038: tRNA-Met [K14230]
* AKJ08_R0048: tRNA-Met [K14230]
* AKJ08_R0059: tRNA-Phe [K14231]
* AKJ08_R0015: tRNA-Pro [K14232]
* AKJ08_R0028: tRNA-Pro [K14232]
* AKJ08_R0056: tRNA-Pro [K14232]
* AKJ08_R0001: tRNA-Ser [K14233]
* AKJ08_R0002: tRNA-Ser [K14233]
* AKJ08_R0004: tRNA-Ser [K14233]
* AKJ08_R0005: tRNA-Ser [K14233]
* AKJ08_R0042: tRNA-Thr [K14234]
* AKJ08_R0044: tRNA-Thr [K14234]
* AKJ08_R0047: tRNA-Thr [K14234]
* AKJ08_R0043: tRNA-Trp [K14235]
* AKJ08_R0046: tRNA-Tyr [K14236]
* AKJ08_R0020: tRNA-Val [K14237]
* AKJ08_R0026: tRNA-Val [K14237]
* AKJ08_R0027: tRNA-Val [K14237]
